One subsystem of EMBL GEMs Corynebacterium bovis DSM 20582 CIP 54 80, a genome-scale metabolic model of Corynebacterium bovis DSM 20582 CIP 54 80: 6 reactions and 5 genes.
The model file names no subsystems; reactions are grouped by the subsystem or pathway that their identifiers have in BiGG, VMH, KEGG or MetaCyc, so a group may be only a fragment of its pathway.

- ATP + 7 Coenzyme A + 6 Flavin adenine dinucleotide oxidized + 6 H2O + 6 Nicotinamide adenine dinucleotide + Tetradecanoate (n-C14:0) -> 7 Acetyl-CoA + AMP + 6 Flavin adenine dinucleotide reduced + 6 H+ + 6 Nicotinamide adenine dinucleotide - reduced + Diphosphate in the cytosol. Fatty acid oxidation (tetradecanoate), encoded by WP_010266483.1 and CXF46_RS08555 and CXF46_RS02205 and CXF46_RS05370.
- ATP + 9 Coenzyme A + 7 Flavin adenine dinucleotide oxidized + 8 H2O + 8 Nicotinamide adenine dinucleotide + Octadecenoate (n-C18:1) -> 9 Acetyl-CoA + AMP + 7 Flavin adenine dinucleotide reduced + 8 H+ + 8 Nicotinamide adenine dinucleotide - reduced + Diphosphate in the cytosol. FAO10, encoded by WP_010266483.1 and CXF46_RS08555 and CXF46_RS02205 and CXF46_RS05370.
- ATP + 8 Coenzyme A + 6 Flavin adenine dinucleotide oxidized + 7 H2O + Hexadecenoate (n-C16:1) + 7 Nicotinamide adenine dinucleotide -> 8 Acetyl-CoA + AMP + 6 Flavin adenine dinucleotide reduced + 7 H+ + 7 Nicotinamide adenine dinucleotide - reduced + Diphosphate in the cytosol. FAO11, encoded by WP_010266483.1 and CXF46_RS08555 and CXF46_RS02205 and CXF46_RS05370.
- ATP + 8 Coenzyme A + 7 Flavin adenine dinucleotide oxidized + 7 H2O + Hexadecanoate (n-C16:0) + 7 Nicotinamide adenine dinucleotide -> 8 Acetyl-CoA + AMP + 7 Flavin adenine dinucleotide reduced + 7 H+ + 7 Nicotinamide adenine dinucleotide - reduced + Diphosphate in the cytosol. Fatty acid oxidation (n-C16:0), encoded by WP_010266483.1 and CXF46_RS08555 and CXF46_RS02205 and CXF46_RS05370.
- ATP + 9 Coenzyme A + 8 Flavin adenine dinucleotide oxidized + 8 H2O + 8 Nicotinamide adenine dinucleotide + Octadecanoate (n-C18:0) -> 9 Acetyl-CoA + AMP + 8 Flavin adenine dinucleotide reduced + 8 H+ + 8 Nicotinamide adenine dinucleotide - reduced + Diphosphate in the cytosol. Fatty acid oxidation (octadecanoate), encoded by WP_010266483.1 and CXF46_RS08555 and CXF46_RS02205 and CXF46_RS05370.
- H2O + Phosphatidyl 1D myo inositol -> 1,2-Diacyl-sn-glycerol (dihexadecanoyl, n-C16:0) + H+ + 1D-myo-Inositol 1-phosphate in the cytosol. PLCD, encoded by WP_083826130.1.

Subsystem: Fatty Acid Metabolism